Tetrahydrofolate biosynthesis in Billgrantia endophytica

Class: Cofactor biosynthesis. Proteins placed by automatic annotation (unreviewed entries).

Sub-pathway: 2-amino-4-hydroxy-6-hydroxymethyl-7,8-dihydropteridine diphosphate from 7,8-dihydroneopterin triphosphate
Step 3 of 4: dihydroneopterin aldolase (EC 4.1.2.25); 7,8-dihydroneopterin epimerase (EC 5.1.99.8). Genes: folB (C1H69_06590, A0A2N7U8C7)
  7,8-dihydroneopterin = 6-hydroxymethyl-7,8-dihydropterin + glycolaldehyde [RHEA:10540]
  7,8-dihydroneopterin = 7,8-dihydromonapterin [RHEA:45328]

Sub-pathway: 7,8-dihydrofolate from 2-amino-4-hydroxy-6-hydroxymethyl-7,8-dihydropteridine diphosphate and 4-aminobenzoate
Step 2 of 2: tetrahydrofolate synthase (EC 6.3.2.17); dihydrofolate synthase (EC 6.3.2.12). Genes: C1H69_04745 (A0A2N7U9B0)
  (6S)-5,6,7,8-tetrahydrofolyl-(gamma-L-Glu)(n) + L-glutamate + ATP = (6S)-5,6,7,8-tetrahydrofolyl-(gamma-L-Glu)(n+1) + ADP + phosphate + H(+) [RHEA:10580]
  7,8-dihydropteroate + L-glutamate + ATP = 7,8-dihydrofolate + ADP + phosphate + H(+) [RHEA:23584]
  10-formyltetrahydrofolyl-(gamma-L-Glu)(n) + L-glutamate + ATP = 10-formyltetrahydrofolyl-(gamma-L-Glu)(n+1) + ADP + phosphate + H(+) [RHEA:51904]
  (6R)-5,10-methylenetetrahydrofolyl-(gamma-L-Glu)(n) + L-glutamate + ATP = (6R)-5,10-methylenetetrahydrofolyl-(gamma-L-Glu)(n+1) + ADP + phosphate + H(+) [RHEA:51912]

Sub-pathway: 5,6,7,8-tetrahydrofolate from 7,8-dihydrofolate
Step 1 of 1: dihydrofolate reductase (EC 1.5.1.3). Genes: C1H69_19195 (A0A2N7TXT5)
  (6S)-5,6,7,8-tetrahydrofolate + NADP(+) = 7,8-dihydrofolate + NADPH + H(+) [RHEA:15009]

Not placed at a step:
Other members. Genes: folK (C1H69_08335, A0A2N7U665), folK (C1H69_06585, A0A2N7U8C2)
